A KEGG organism pathway
Organism: Nisaea acidiphila (Prokaryotes > Bacteria > Alphaproteobacteria > Nisaea)
Projected from a reference pathway through KEGG orthologs, so not all of it need apply to this organism.

[Reaction sequence 1 (genes listed for only part of it)]
1) L-Aspartate => Iminoaspartate. L-Aspartate + NAD+ <=> Iminoaspartate + NADH + H+ (R07410, EC 1.4.1.21). Catalysed by aspartate dehydrogenase: NUH88_05840. Alternatively: L-Aspartate + NADP+ <=> Iminoaspartate + NADPH + H+ (R07407, EC 1.4.1.21). Catalysed by aspartate dehydrogenase: NUH88_05840.
2) Iminoaspartate => Quinolinate. Reaction R04292. No gene is listed for this step.
3) Quinolinate => Nicotinate D-ribonucleotide. Reaction R03348. No gene is listed for this step.
4) Nicotinate D-ribonucleotide <=> Deamino-NAD+. ATP + Nicotinate D-ribonucleotide <=> Diphosphate + Deamino-NAD+ (R03005, EC 2.7.7.18). Catalysed by nicotinate-nucleotide adenylyltransferase: NUH88_11715.
5) Deamino-NAD+ => NAD+. ATP + Deamino-NAD+ + Ammonia <=> AMP + Diphosphate + NAD+ (R00189, EC 6.3.1.5). Catalysed by NAD+ synthase: NUH88_19835.

[Further reactions]
Succinate semialdehyde => Succinate. Succinate semialdehyde + NAD+ + H2O <=> Succinate + NADH + H+ (R00713, EC 1.2.1.16). Catalysed by succinate-semialdehyde dehydrogenase / glutarate-semialdehyde dehydrogenase: NUH88_19760.
Succinate semialdehyde => Succinate. Succinate semialdehyde + NADP+ + H2O <=> Succinate + NADPH + H+ (R00714, EC 1.2.1.16, 1.2.1.79). Catalysed by succinate-semialdehyde dehydrogenase / glutarate-semialdehyde dehydrogenase: NUH88_19760.
6-Hydroxynicotinate => 6-Oxo-1,4,5,6-tetrahydronicotinate. 6-Hydroxynicotinate + Reduced ferredoxin <=> 6-Oxo-1,4,5,6-tetrahydronicotinate + Oxidized ferredoxin (R03164, EC 1.3.7.1). Catalysed by 6-hydroxynicotinate reductase: NUH88_18120.
Nicotinate D-ribonucleotide <=> Nicotinate. Nicotinate D-ribonucleotide + Diphosphate + ADP + Orthophosphate <=> Nicotinate + 5-Phospho-alpha-D-ribose 1-diphosphate + ATP + H2O + H+ (R01724, EC 6.3.4.21). Catalysed by nicotinate phosphoribosyltransferase: NUH88_19780.
Nicotinate D-ribonucleotide => Nicotinate D-ribonucleoside. Nicotinate D-ribonucleotide + H2O <=> Nicotinate D-ribonucleoside + Orthophosphate (R03346, EC 3.1.3.5). Catalysed by 5'-nucleotidase: NUH88_08210; 5'/3'-nucleotidase: surE (NUH88_00040).
Nicotinate D-ribonucleoside <=> Nicotinate. Nicotinate D-ribonucleoside + Orthophosphate <=> Nicotinate + alpha-D-Ribose 1-phosphate + H+ (R02295, EC 2.4.2.1). Catalysed by purine-nucleoside phosphorylase: NUH88_12700.
Deamino-NAD+ => Nicotinate D-ribonucleotide. Deamino-NAD+ + H2O <=> AMP + Nicotinate D-ribonucleotide (R03004, EC 3.6.1.22, 3.6.1.9). Catalysed by NAD+ diphosphatase: nudC (NUH88_09310); nucleoside triphosphate diphosphatase: mazG (NUH88_00440).
Nicotinamide => Nicotinate. Nicotinamide + H2O <=> Nicotinate + Ammonia (R01268, EC 3.5.1.19). Catalysed by nicotinamidase/pyrazinamidase: pncA (NUH88_03300).
NAD+ => Nicotinamide D-ribonucleotide. NAD+ + H2O <=> AMP + Nicotinamide D-ribonucleotide (R00103, EC 3.6.1.22, 3.6.1.9). Catalysed by NAD+ diphosphatase: nudC; nucleoside triphosphate diphosphatase: mazG.
Nicotinamide D-ribonucleotide <=> NAD+. ATP + Nicotinamide D-ribonucleotide <=> Diphosphate + NAD+ (R00137, EC 2.7.7.18). Catalysed by nicotinate-nucleotide adenylyltransferase: NUH88_11715.
NAD+ => NADP+. ATP + NAD+ <=> ADP + NADP+ (R00104, EC 2.7.1.23). Catalysed by NAD+ kinase: NUH88_02335.
NAD+ => Nicotinamide. NAD+ + Histone N6-acetyl-L-lysine + H2O <=> Nicotinamide + Histone-L-lysine + O-Acetyl-ADP-ribose + H+ (R10633, EC 2.3.1.286). Catalysed by NAD-dependent protein deacetylase/lipoamidase: cobB (NUH88_12445).
NAD+ => Nicotinamide. NAD+ + Protein N6-acetyl-L-lysine + H2O <=> Nicotinamide + Protein lysine + O-Acetyl-ADP-ribose + H+ (R10634, EC 2.3.1.286). Catalysed by NAD-dependent protein deacetylase/lipoamidase: cobB.
NAD+ <=> NADP+. NADPH + NAD+ + H+ <=> NADP+ + NADH + H+ (R13176, EC 7.1.1.1). Catalysed by proton-translocating NAD(P)+ transhydrogenase subunit alpha: NUH88_07695, NUH88_07700; proton-translocating NAD(P)+ transhydrogenase subunit beta: NUH88_07705.
Nicotinamide D-ribonucleotide => Nicotinate D-ribonucleotide. Nicotinamide D-ribonucleotide + H2O <=> Nicotinate D-ribonucleotide + Ammonia (R02322, EC 3.5.1.42). Catalysed by nicotinamide-nucleotide amidase: NUH88_00525.
Nicotinamide D-ribonucleotide => Nicotinamide-beta-riboside. Nicotinamide D-ribonucleotide + H2O <=> Nicotinamide-beta-riboside + Orthophosphate (R02323, EC 3.1.3.5). Catalysed by 5'-nucleotidase: NUH88_08210; 5'/3'-nucleotidase: surE.
Nicotinamide-beta-riboside <=> Nicotinamide. Nicotinamide-beta-riboside + Orthophosphate <=> Nicotinamide + alpha-D-Ribose 1-phosphate (R02294, EC 2.4.2.1). Catalysed by purine-nucleoside phosphorylase: NUH88_12700.

[Compounds on the reference map, across all species]
NAD+; NADP+; Pyruvate; Succinate; L-Aspartate; Glycerone phosphate; Fumarate; Nicotinamide; Propanoate; Succinate semialdehyde; Nicotinate; 4-Aminobutanoate; Nicotinamide D-ribonucleotide; Nicotine; Deamino-NAD+; 2,3-Dimethylmaleate; 6-Hydroxynicotinate; (S)-6-Hydroxynicotine; 2,5-Dihydroxypyridine; Nicotinate D-ribonucleotide; 6-Hydroxypseudooxynicotine; Maleic acid; Maleamate; Methylitaconate; 1-Methylnicotinamide; 2-Methyleneglutarate; (R)-6-Hydroxynicotine; 2,6-Dihydroxypyridine; Nicotinamide-beta-riboside; 2,3,6-Trihydroxypyridine; (2R,3S)-2,3-Dimethylmalate; Quinolinate; 6-Oxo-1,4,5,6-tetrahydronicotinate; Nicotinurate; Iminoaspartate; Nicotinate D-ribonucleoside; N1-Methyl-2-pyridone-5-carboxamide; N1-Methyl-4-pyridone-5-carboxamide; 1-Methylpyrrolinium; 2,6-Dihydroxynicotinate; 2,6-Dihydroxypseudooxynicotine; 4-Methylaminobutyrate; 2,6-Dihydroxy-N-methylmyosmine; Blue pigment; 2-Formylglutarate; (R)-Nicotine; (S)-2-(Hydroxymethyl)glutarate; N-Formylmaleamic acid; 4-Oxo-1-(3-pyridyl)-1-butanone; 3-Succinoylpyridine; 6-Hydroxy-3-succinoylpyridine; Pseudooxynicotine; 3,3'-Bipyridine-2,2',5,5',6,6'-hexol; 5-(N-Methyl-4,5-dihydro-1H-pyrrol-2-yl)pyridin-2-ol; N-Methylmyosmine

The pathway described above: Nicotinate and nicotinamide metabolism - Nisaea acidiphila
KEGG pathway naci00760
Class: Metabolism > Metabolism of cofactors and vitamins

[Related pathways]
Citrate cycle (TCA cycle); Alanine, aspartate and glutamate metabolism; Tryptophan metabolism; Pyruvate metabolism; C5-Branched dibasic acid metabolism
